Homologous recombination - Macrococcoides bohemicum
KEGG pathway mboe03440
Organism: Macrococcoides bohemicum (Prokaryotes > Bacteria > Bacilli > Macrococcoides)
Projected from a reference pathway through KEGG orthologs, so not all of it need apply to this organism.
Class: Genetic Information Processing > Replication and repair

Homologous recombination (HR) is essential for the accurate repair of DNA double-strand breaks (DSBs), potentially lethal lesions. HR takes place in the late S-G2 phase of the cell cycle and involves the generation of a single-stranded region of DNA, followed by strand invasion, formation of a Holliday junction, DNA synthesis using the intact strand as a template, branch migration and resolution. It is investigated that RecA/Rad51 family proteins play a central role. The breast cancer susceptibility protein Brca2 and the RecQ helicase BLM (Bloom syndrome mutated) are tumor suppressors that maintain genome integrity, at least in part, through HR.

Genes:
* recJ (HT586_08185): single-stranded-DNA-specific exonuclease RecJ [K07462; EC 3.1.-.-]
* HT586_10875: single-stranded DNA-binding protein [K03111]
* ssb (HT586_12240): single-stranded DNA-binding protein [K03111]
* recF (HT586_00040): DNA replication/repair protein RecF [K03629]
* recO (HT586_07840): DNA repair protein RecO [K03584]
* recR (HT586_12125): recombination protein RecR [K06187]
* recA (HT586_05975): recombinase RecA [K03553]
* polA (HT586_08655): DNA polymerase I [K02335; EC 2.7.7.7]
* ruvA (HT586_08225): Holliday junction branch migration protein RuvA [K03550]
* ruvB (HT586_08220): Holliday junction branch migration DNA helicase RuvB [K03551; EC 5.6.2.4]
* recG (HT586_05640): ATP-dependent DNA helicase RecG [K03655; EC 5.6.2.4]
* HT586_06515: putative DNA binding domain-containing protein [K03655; EC 5.6.2.4]
* HT586_08095: ATP-dependent RecD-like DNA helicase [K03581; EC 3.1.11.5]
* HT586_08715: DNA polymerase III subunit alpha [K02337; EC 2.7.7.7]
* HT586_05860: PolC-type DNA polymerase III [K03763; EC 2.7.7.7]
* dnaN (HT586_00010): DNA polymerase III subunit beta [K02338; EC 2.7.7.7]
* dnaX (HT586_12135): DNA polymerase III subunit gamma/tau [K02343; EC 2.7.7.7]
* holA (HT586_07960): DNA polymerase III subunit delta [K02340; EC 2.7.7.7]
* HT586_12085: DNA polymerase III subunit delta' [K02341; EC 2.7.7.7]
* HT586_10130: 3'-5' exoribonuclease [K02342; EC 2.7.7.7]
* priA (HT586_05520): primosomal protein N' [K04066; EC 5.6.2.4]
